A KEGG organism pathway
Organism: Calycomorphotria hydatis (Prokaryotes > Bacteria > Planctomycetota > Calycomorphotria)
Derived from the reference map by orthology, which does not show that the pathway is active here.

Genes
* trpE (V22_23380): Anthranilate synthase component 1 [K01657; EC 4.1.3.27]
* pabA (V22_34790): Aminodeoxychorismate synthase component 2 [K01658; EC 4.1.3.27]
* V22_02010: MurG-like transferase [K18101; EC 2.4.1.-]
* V22_40120: Glycosyl transferase family 2 [K12990; EC 2.4.1.-]
* aroF_1 (V22_09120): Phospho-2-dehydro-3-deoxyheptonate aldolase, Tyr-sensitive [K01626; EC 2.5.1.54]
* gadB (V22_15430): Glutamate decarboxylase beta [K01580; EC 4.1.1.15]
* lcfB (V22_22450): Long-chain-fatty-acid--CoA ligase [K01897; EC 6.2.1.3]
* ntcA (V22_04540): Global nitrogen regulator [K10914]
* ribD (V22_32840): Riboflavin biosynthesis protein RibD [K11752; EC 3.5.4.26, 1.1.1.193]
* appA (V22_09760): Oligopeptide-binding protein AppA precursor [K02035]
* dppB (V22_09750): Dipeptide transport system permease protein DppB [K02033]
* oppC (V22_09740): Oligopeptide transport system permease protein OppC [K02034]
* gsiA (V22_12180): Glutathione import ATP-binding protein GsiA [K02031]
* yidC (V22_05010): Membrane protein insertase YidC [K03217]
* V22_32180: preprotein translocase subunit SecG [K03075]
* secY (V22_18260): Protein translocase subunit SecY [K03076]
* V22_14740: preprotein translocase subunit YajC [K03210]
* V22_10680: preprotein translocase subunit SecA [K03070; EC 7.4.2.8]
* V22_32350: preprotein translocase subunit SecA [K03070; EC 7.4.2.8]
* ftsY (V22_08600): Signal recognition particle receptor FtsY [K03110]
* ffh (V22_11770): Signal recognition particle protein [K03106; EC 3.6.5.4]

This pathway is Quorum sensing - Calycomorphotria hydatis.
KEGG pathway chya02024
Class: Cellular Processes > Cellular community - prokaryotes
